# Clade-specific metabolism > Brassicaceae > glucosinolate biosynthesis

Organism: Lactuca sativa
Source: MapMan bin assignment (PLAZA 5.0)

Clade-specific metabolism > Brassicaceae > glucosinolate biosynthesis > secondary modifications (4):
Lsat_1_v5_gn_3_67580 Lsat_1_v5_gn_3_67720 Lsat_1_v5_gn_3_69381 Lsat_1_v5_gn_4_136660

Clade-specific metabolism > Brassicaceae > glucosinolate biosynthesis > methylthioalkylmalate isomerase heterodimer (3):
Lsat_1_v5_gn_2_41240 Lsat_1_v5_gn_6_92521 Lsat_1_v5_gn_1_75540

Clade-specific metabolism > Brassicaceae > glucosinolate biosynthesis > methylthioalkylmalate dehydrogenase (IPMDH) (1):
- Lsat_1_v5_gn_8_105360

Clade-specific metabolism > Brassicaceae > glucosinolate biosynthesis > benzenic and indolic core structure (1):
Lsat_1_v5_gn_7_30140

Clade-specific metabolism > Brassicaceae > glucosinolate biosynthesis > gamma-glutamyl peptidase (3):
Lsat_1_v5_gn_8_64981, Lsat_1_v5_gn_9_115821, Lsat_1_v5_gn_5_110341

Identifier: 30.1.1
Parent bin: Clade-specific metabolism > Brassicaceae
Child terms with annotated genes: Clade-specific metabolism > Brassicaceae > glucosinolate biosynthesis > secondary modifications (4); Clade-specific metabolism > Brassicaceae > glucosinolate biosynthesis > methylthioalkylmalate isomerase heterodimer (3); Clade-specific metabolism > Brassicaceae > glucosinolate biosynthesis > methylthioalkylmalate dehydrogenase (IPMDH) (1); Clade-specific metabolism > Brassicaceae > glucosinolate biosynthesis > benzenic and indolic core structure (1); Clade-specific metabolism > Brassicaceae > glucosinolate biosynthesis > gamma-glutamyl peptidase (3)
